AGORA2 Kosakonia sacchari SP1: Vitamin B2 metabolism
Organism: Kosakonia sacchari SP1
14 reactions and 13 genes.
Reactions are grouped by the subsystem they have in other AGORA2 strains.

- D-ribulose 5-phosphate(2-) -> 3,4-dihydroxy-2-butanone 4-phosphate + Formate + H+ in the cytoplasm. 3,4-Dihydroxy-2-butanone-4-phosphate synthase (EC 4.1.99.12), encoded by 1235834.3.1848_6.peg. MetaNetX MNXR26412.
- 4-(1-D-Ribitylamino)-5-aminouracil + 3,4-dihydroxy-2-butanone 4-phosphate -> 6,7-Dimethyl-8-(1-D-ribityl)lumazine + 2 H2O + phosphate in the cytoplasm. riboflavin synthase (EC 2.5.1.9), encoded by 1235834.3.3305_8.peg. MetaNetX MNXR82301.
- 2 6,7-Dimethyl-8-(1-D-ribityl)lumazine -> 4-(1-D-Ribitylamino)-5-aminouracil + Riboflavin in the cytoplasm. riboflavin synthase (EC 2.5.1.9), encoded by 1235834.3.916_10.peg. MetaNetX MNXR84099.
- ATP + Riboflavin -> ADP + FMN + H+ in the cytoplasm. Riboflavin Kinase (EC 2.7.1.26), encoded by 1235834.3.2286_17_19.peg. KEGG R00549; MetaNetX MNXR103429.
- ATP + FMN + H+ -> FAD + Diphosphate in the cytoplasm. FMN Adenylyltransferase (EC 2.7.7.2), encoded by 1235834.3.2286_17_19.peg. Rhea 17240; KEGG R00161; MetaNetX MNXR95501.
- FMN + H+ + NADH -> Reduced FMN + NAD+ in the cytoplasm. FMN reductase (EC 1.5.1.29), encoded by ssuE. MetaNetX MNXR69003.
- 2,5-Diamino-6-(ribosylamino)-4-(3H)-pyrimidinone 5-phosphate + H2O + H+ -> 5-Amino-6-(5-phosphoribosylamino)uracil + Ammonium in the cytoplasm. diaminohydroxyphosphoribosylaminopryrimidine deaminase (25drapp) (EC 3.5.4.26), encoded by 1235834.3.3304_2_5.peg.
- 5-Amino-6-(5-phosphoribosylamino)uracil + H+ + NADPH -> 5-Amino-6-(5-phosphoribitylamino)uracil + NADP+ in the cytoplasm. 5-amino-6-(5-phosphoribosylamino)uracil reductase (EC 1.1.1.193), encoded by 1235834.3.3304_2_5.peg. MetaNetX MNXR745.
- 5-Amino-6-(5-phosphoribitylamino)uracil + H2O -> 4-(1-D-Ribitylamino)-5-aminouracil + phosphate in the cytoplasm. pyrimidine phosphatase (EC 3.1.3.-), no gene assigned. MetaNetX MNXR4352.
- 4 Fe2+ + 4 H+ + O2 -> 4 Fe3+ + 2 H2O in the cytoplasm. Ferroxidase (EC 1.16.3.1), encoded by dps. MetaNetX MNXR2250.
- GTP + 3 H2O -> 2,5-Diamino-6-hydroxy-4-(5-phosphoribosylamino)-pyrimidine + Formate + 2 H+ + Diphosphate in the cytoplasm. GTP cyclohydrolase II (EC 3.5.4.25), encoded by 1235834.3.1571.peg. MetaNetX MNXR2835.
- 2,5-Diamino-6-hydroxy-4-(5-phosphoribosylamino)-pyrimidine + H2O + H+ -> 5-Amino-6-(5-phosphoribosylamino)uracil + Ammonium in the cytoplasm. diaminohydroxyphosphoribosylaminopyrimidine deaminase (EC 3.5.4.26), encoded by ribD and ribD. MetaNetX MNXR82287.
- ATP + GTP -> AMP + Guanosine 3-diphosphate 5-triphosphate + H+ in the cytoplasm. GTP diphosphokinase (EC 2.7.6.5), encoded by relA or spoT. MetaNetX MNXR69192.
- H2O + NMN -> phosphate + N-Ribosylnicotinamide in the cytoplasm. 5-Nucleotidase (dTMP) (EC 3.1.3.35, 3.1.3.5, 3.1.3.89), encoded by ushA or aphA. MetaNetX MNXR15016.